L-proline biosynthesis in Virgibacillus profundi

Class: Amino-acid biosynthesis. Proteins placed by automatic annotation (unreviewed entries).

Sub-pathway: L-glutamate 5-semialdehyde from L-ornithine
Step 1 of 1: ornithine aminotransferase (EC 2.6.1.13). Genes: rocD (CIL05_17300, A0A2A2I9I5), rocD (CIL05_12615, A0A2A2IDS9)
  a 2-oxocarboxylate + L-ornithine = L-glutamate 5-semialdehyde + an L-alpha-amino acid [RHEA:13877]

Sub-pathway: L-proline from L-glutamate 5-semialdehyde
Step 1 of 1: pyrroline-5-carboxylate reductase (EC 1.5.1.2). Genes: proC (CIL05_16360, A0A2A2IAU6), proC (CIL05_15130, A0A2A2IBD3), proC (CIL05_03505, A0A2A2IGA4)
  L-proline + NADP(+) = (S)-1-pyrroline-5-carboxylate + NADPH + 2 H(+) [RHEA:14109]
  L-proline + NAD(+) = (S)-1-pyrroline-5-carboxylate + NADH + 2 H(+) [RHEA:14105]
